Organism: Oceanobacillus profundus. Proteins placed by automatic annotation (unreviewed entries).

Sub-pathway: 5-phospho-alpha-D-ribose 1-diphosphate from D-ribose 5-phosphate (route I)
Step 1 of 1: ribose-phosphate diphosphokinase (EC 2.7.6.1). Genes: prs (D1B32_10435, A0A417YH28)
  D-ribose 5-phosphate + ATP = 5-phospho-alpha-D-ribose 1-diphosphate + AMP + H(+) [RHEA:15609]

Not placed at a step:
Member: phosphopentomutase (EC 5.4.2.7). Genes: deoB (D1B32_12445, A0A417YFQ2)
  alpha-D-ribose 1-phosphate = D-ribose 5-phosphate [RHEA:18793]
  2-deoxy-alpha-D-ribose 1-phosphate = 2-deoxy-D-ribose 5-phosphate [RHEA:27658]

Pathway: 5-phospho-alpha-D-ribose 1-diphosphate biosynthesis (metabolic intermediate biosynthesis) in Oceanobacillus profundus.
